Organism: Trifolium pratense
Source: MapMan bin assignment (PLAZA 5.0)

Genes assigned to this bin (1):
- TPR.G34116

MapMan bin: RNA processing > organelle machinery > RNA modification > C-to-U RNA editing > PPR-type RNA editing factor activities > RNA editing factor (MEF12)
Identifier: 16.11.3.3.4.10
Parent bin: RNA processing > organelle machinery > RNA modification > C-to-U RNA editing > PPR-type RNA editing factor activities
